Drug metabolism - other enzymes in Bacillus hominis
Subsystem of 2817478.3 (emmamglass/ProbioticsAndWomensHealth), a genome-scale metabolic model of Bacillus hominis. It holds 10 reactions and 19 genes.
The model file names no subsystems; reactions are grouped by the subsystem or pathway that their identifiers have in BiGG, VMH, KEGG or MetaCyc, so a group may be only a fragment of its pathway.
The model names genes by KEGG entries, such as bti:BTG_06975. These are probably homologs, not this organism's own genes.

- 5-Fluorouridine + ATP <-> 5-Fluorouridine monophosphate + ADP + H+ in the cytosol. ATP:5-fluorouridine 5'-phosphotransferase (EC 2.7.1.48), encoded by bti:BTG_06975 or btl:BALH_2693 or bcf:bcf_14945 or bwe:BcerKBAB4_4227.
- 6-Methylmercaptopurine + PRPP <-> 6-Methylthioinosine-5'-monophosphate + PPi + H+ in the cytosol. 6-Methylthiopurine 5'-Monophosphate Ribonucleotide:Diphosphate Phospho-D-Ribosyltransferase (EC 2.4.2.8), encoded by bca:BCE_4975 or bwe:BcerKBAB4_0059.
- Mercaptopurine + PRPP <-> 6-Thioinosine 5'-monophosphate + PPi + H+ in the cytosol. 6-Thioinosine 5'-Monophosphate:Diphosphate Phospho-D-Ribosyltransferase (EC 2.4.2.8), encoded by bca:BCE_4975 or bwe:BcerKBAB4_0059.
- H2O + NAD + 6-Thioinosine 5'-monophosphate <-> 6-Thioxanthine 5'-monophosphate + NADH + H+ in the cytosol. 6-thioinosine 5'-monophosphate:NAD+ oxidoreductase (EC 1.1.1.205), encoded by btm:MC28_4728 or kcr:Kcr_1078 or pmx:PERMA_0224 or hjt:DVR14_19050 or adp:NCTC12871_00118.
- 6-Thioxanthine 5'-monophosphate + H2O + ATP + L-Glutamine <-> 6-Thioguanosine monophosphate + PPi + AMP + L-Glutamate + 3 H+ in the cytosol. 6-Thioxanthine 5'-Monophosphate:L-Glutamine Amido-Ligase (Amp-Forming) (EC 6.3.5.2), encoded by lsz:JCM16776_0247 or btm:MC28_4957.
- Thioguanine + PRPP <-> 6-Thioguanosine monophosphate + PPi + H+ in the cytosol. 6-Thioguanosine Monophosphate:Diphosphate Phospho-D-Ribosyltransferase (EC 2.4.2.8), encoded by bca:BCE_4975 or bwe:BcerKBAB4_0059.
- 5'-Deoxy-5-fluorocytidine + H2O + H+ <-> Doxifluridine + NH3 in the cytosol. 5'-deoxy-5-fluorocytidine aminohydrolase (EC 3.5.4.5), encoded by bcef:BcrFT9_01556 or ban:BA_1895 or bwe:BcerKBAB4_4152.
- Acetylhydrazine + Acetyl-CoA -> Diacetylhydrazine + CoA in the cytosol. acetyl-CoA:acetylhydrazine N-acetyltransferase (EC 2.3.1.5), encoded by mhad:B586_04480 or lpak:GDS87_20435.
- Isoniazid + Acetyl-CoA -> N-Acetylisoniazid + CoA in the cytosol. acetyl-CoA: isoniazid N-acetyltransferase (EC 2.3.1.5), encoded by mhad:B586_04480 or lpak:GDS87_20435.
- Floxuridine + ATP <-> 5-Fluorodeoxyuridine monophosphate + ADP + H+ in the cytosol. ATP:5-fluorodeoxyuridine 5'-phosphotransferase (EC 2.7.1.21), encoded by bwe:BcerKBAB4_5128.